# Protein biosynthesis > aminoacyl-tRNA synthetase activities > asparagine-tRNA ligase

Organism: Eucalyptus grandis
Source: MapMan bin assignment (PLAZA 5.0)

Genes assigned to this bin (3):
- LOC104456493 (asparagine--tRNA ligase, cytoplasmic 2)
- LOC104436522 (asparagine--tRNA ligase, cytoplasmic 1)
- LOC104441916 (asparagine--tRNA ligase, chloroplastic/mitochondrial)

Identifier: 17.2.3
Parent bin: Protein biosynthesis > aminoacyl-tRNA synthetase activities
